A KEGG organism pathway
Organism: Bacillus pacificus (Prokaryotes > Bacteria > Bacilli > Bacillus)
Genes are placed on KEGG's reference pathway by orthology. The organism may not use every step.
Only part of this genome's gene assignments is listed here.

Genes:
  dnaK (LMD38_05420): molecular chaperone DnaK [K04043]
  groEL (LMD38_24635): chaperonin GroEL [K04077; EC 5.6.1.7]

Name of this pathway: Integrated stress response (ISR) signaling pathway - Bacillus pacificus
KEGG pathway bpac04156
Class: Cellular Processes > Cell growth and death
